Homologous recombination - Methanobacterium aridiramus
KEGG pathway mrid03440
Organism: Methanobacterium aridiramus (Prokaryotes > Archaea > Methanobacteriota > Methanobacterium)
Projected from a reference pathway through KEGG orthologs, so not all of it need apply to this organism.
Only part of this genome's gene assignments is listed here.
Class: Genetic Information Processing > Replication and repair

[Genes]
- FGU46_03080: DNA primase [K02316; EC 2.7.7.101]
- FGU46_05100: DHH family phosphoesterase [K07462; EC 3.1.-.-]
- FGU46_05390: replication factor A1 [K07466]
- FGU46_04285: DNA ligase 1 [K10747; EC 6.5.1.1, 6.5.1.6, 6.5.1.7]
